# Cell cycle organisation > organellar DNA replication > genome stability maintenance

Organism: Actinidia chinensis
Source: MapMan bin assignment (PLAZA 5.0)

Cell cycle organisation > organellar DNA replication > genome stability maintenance > recombinase (RecA) (6):
Actinidia25245, Actinidia29907, Actinidia35437, Actinidia37110, Actinidia38138, Actinidia38452

Cell cycle organisation > organellar DNA replication > genome stability maintenance > DNA translocase (RecG) (1):
Actinidia13577

Cell cycle organisation > organellar DNA replication > genome stability maintenance > RecA-activity modulator (RecX) (1):
Actinidia03654

Cell cycle organisation > organellar DNA replication > genome stability maintenance > RecA-activity effector (RadA) (2):
Actinidia32112, Actinidia21724

Cell cycle organisation > organellar DNA replication > genome stability maintenance > regulatory factor (MSH1) (1):
Actinidia27093

Identifier: 13.5.8
Parent bin: Cell cycle organisation > organellar DNA replication
Child terms with annotated genes: Cell cycle organisation > organellar DNA replication > genome stability maintenance > recombinase (RecA) (6); Cell cycle organisation > organellar DNA replication > genome stability maintenance > DNA translocase (RecG) (1); Cell cycle organisation > organellar DNA replication > genome stability maintenance > RecA-activity modulator (RecX) (1); Cell cycle organisation > organellar DNA replication > genome stability maintenance > RecA-activity effector (RadA) (2); Cell cycle organisation > organellar DNA replication > genome stability maintenance > regulatory factor (MSH1) (1)
